L-tyrosine biosynthesis in Shewanella sediminis HAW-EB3

Class: Amino-acid biosynthesis. Proteins placed by automatic annotation (unreviewed entries).

Other members. Genes: Ssed_1164 (A8FSF2)
